2008672.3 (emmamglass/ProbioticsAndWomensHealth): Biotin metabolism
Organism: Avrilella dinanensis
3 reactions and 3 genes.
The model file names no subsystems; reactions are grouped by the subsystem or pathway that their identifiers have in BiGG, VMH, KEGG or MetaCyc, so a group may be only a fragment of its pathway.
The model names genes by KEGG entries, such as gsu:GSU2628. These are probably homologs, not this organism's own genes.

- O-[S-(6-methoxycarbonylhexanoyl)pantetheine-4'-phosphoryl]-L-serine(1-) residue + H2O <=> 7-Hydroxy-7-oxoheptanoyl-[acyl-carrier protein] + Methanol in the cytosol. Pimelyl-[Acyl-Carrier Protein] Methyl Ester Hydrolase (EC 3.1.1.85), encoded by gsu:GSU2628 or btc:CT43_CH4124.
- BIOT + ATP => Biotinyl-5-AMP + PPi in the cytosol. Biotin:CoA ligase (AMP-forming) (EC 6.2.1.11, 6.3.4.10, 6.3.4.11), encoded by fat:DVK85_11975.
- Apo-[carboxylase] + Biotinyl-5-AMP <=> AMP + 2 H+ + Holo-[carboxylase] in the cytosol. Biotinyl-5'-AMP:apo-[carboxylase] ligase (AMP-forming) (EC 6.3.4.10, 6.3.4.11, 6.3.4.15), encoded by fat:DVK85_11975.

Genes: gsu:GSU2628, btc:CT43_CH4124, fat:DVK85_11975